FAD biosynthesis in Vineibacter terrae

Class: Cofactor biosynthesis. Proteins placed by automatic annotation (unreviewed entries).

Sub-pathway: FAD from FMN
Step 1 of 1: FAD synthase (EC 2.7.7.2); riboflavin kinase (EC 2.7.1.26). Genes: FHP25_38510 (A0A5C8P762)
  FMN + ATP + H(+) = FAD + diphosphate [RHEA:17237]
  riboflavin + ATP = FMN + ADP + H(+) [RHEA:14357]
